Pathway: Monobactam biosynthesis - Lysobacter helvus
KEGG pathway lhx00261
Organism: Lysobacter helvus (Prokaryotes > Bacteria > other Gammaproteobacteria > Lysobacter)
Derived from the reference map by orthology, which does not show that the pathway is active here.
Class: Metabolism > Biosynthesis of other secondary metabolites

[Reactions]
L-Aspartate => 4-Phospho-L-aspartate. ATP + L-Aspartate <=> ADP + 4-Phospho-L-aspartate (R00480, EC 2.7.2.4). Catalysed by bifunctional diaminopimelate decarboxylase / aspartate kinase: lysA (LYSHEL_19030).
Sulfate => Adenylyl sulfate. ATP + Sulfate <=> Diphosphate + Adenylyl sulfate (R00529, EC 2.7.7.4). Catalysed by bifunctional enzyme CysN/CysC: nodQ (LYSHEL_18760); sulfate adenylyltransferase subunit 2: cysD (LYSHEL_18750).
Pyruvate + L-Aspartate 4-semialdehyde => (2S,4S)-4-Hydroxy-2,3,4,5-tetrahydrodipicolinate. L-Aspartate 4-semialdehyde + Pyruvate <=> (2S,4S)-4-Hydroxy-2,3,4,5-tetrahydrodipicolinate + H2O (R10147, EC 4.3.3.7). Catalysed by 4-hydroxy-tetrahydrodipicolinate synthase: dapA (LYSHEL_23830).
(2S,4S)-4-Hydroxy-2,3,4,5-tetrahydrodipicolinate => 2,3,4,5-Tetrahydrodipicolinate. 2,3,4,5-Tetrahydrodipicolinate + NAD+ + H2O <=> (2S,4S)-4-Hydroxy-2,3,4,5-tetrahydrodipicolinate + NADH + H+ (R04198, EC 1.17.1.8). Catalysed by 4-hydroxy-tetrahydrodipicolinate reductase: dapB (LYSHEL_28890).
(2S,4S)-4-Hydroxy-2,3,4,5-tetrahydrodipicolinate => 2,3,4,5-Tetrahydrodipicolinate. 2,3,4,5-Tetrahydrodipicolinate + NADP+ + H2O <=> (2S,4S)-4-Hydroxy-2,3,4,5-tetrahydrodipicolinate + NADPH + H+ (R04199, EC 1.17.1.8). Catalysed by 4-hydroxy-tetrahydrodipicolinate reductase: dapB.

[Other genes on the map]
asd (LYSHEL_24180): aspartate-semialdehyde dehydrogenase [K00133; EC 1.2.1.11]
